Carbohydrate metabolism > sucrose metabolism > biosynthesis
Spirodela polyrhiza, MapMan bin assignment (PLAZA 5.0)

Identifier: 3.1.2
Parent bin: Carbohydrate metabolism > sucrose metabolism
Child terms with annotated genes: Carbohydrate metabolism > sucrose metabolism > biosynthesis > cytosolic triose-phosphate isomerase (1); Carbohydrate metabolism > sucrose metabolism > biosynthesis > cytosolic fructose-bisphosphate aldolase (4); Carbohydrate metabolism > sucrose metabolism > biosynthesis > cytosolic fructose-1,6-bisphosphatase (2); Carbohydrate metabolism > sucrose metabolism > biosynthesis > cytosolic phosphoglucose isomerase (1); Carbohydrate metabolism > sucrose metabolism > biosynthesis > cytosolic phosphoglucomutase (1); Carbohydrate metabolism > sucrose metabolism > biosynthesis > cytosolic UDP-glucose pyrophosphorylase (2); Carbohydrate metabolism > sucrose metabolism > biosynthesis > sucrose-phosphate synthase (4); Carbohydrate metabolism > sucrose metabolism > biosynthesis > sucrose-phosphate phosphatase (2)

Carbohydrate metabolism > sucrose metabolism > biosynthesis > cytosolic triose-phosphate isomerase (1):
Spipo22G0037600

Carbohydrate metabolism > sucrose metabolism > biosynthesis > cytosolic fructose-bisphosphate aldolase (4):
Spipo10G0033400, Spipo0G0009000, Spipo9G0033600, Spipo27G0016700

Carbohydrate metabolism > sucrose metabolism > biosynthesis > cytosolic fructose-1,6-bisphosphatase (2):
- Spipo4G0110100
- Spipo9G0039600

Carbohydrate metabolism > sucrose metabolism > biosynthesis > cytosolic phosphoglucose isomerase (1):
- Spipo2G0103800

Carbohydrate metabolism > sucrose metabolism > biosynthesis > cytosolic phosphoglucomutase (1):
- Spipo15G0034300

Carbohydrate metabolism > sucrose metabolism > biosynthesis > cytosolic UDP-glucose pyrophosphorylase (2):
- Spipo17G0034300
- Spipo16G0026600

Carbohydrate metabolism > sucrose metabolism > biosynthesis > sucrose-phosphate synthase (4):
Spipo13G0027900 Spipo10G0053200 Spipo9G0051300 Spipo7G0045000

Carbohydrate metabolism > sucrose metabolism > biosynthesis > sucrose-phosphate phosphatase (2):
Spipo0G0172300, Spipo9G0007600
